Organism: Durio zibethinus
Source: MapMan bin assignment (PLAZA 5.0)

Genes assigned to this bin (1):
- Duzib128G0030

MapMan bin: Protein biosynthesis > ribosome biogenesis > rRNA biosynthesis > post-transcriptional rRNA modification > methylation > C/D small nucleolar ribonucleoprotein (snoRNP) rRNA methylation complex > auxiliary assembly component NUFIP
Identifier: 17.1.1.2.1.5.5
Parent bin: Protein biosynthesis > ribosome biogenesis > rRNA biosynthesis > post-transcriptional rRNA modification > methylation > C/D small nucleolar ribonucleoprotein (snoRNP) rRNA methylation complex
